Organism: Leeuwenhoekiella polynyae. Proteins placed by automatic annotation (unreviewed entries).

Sub-pathway: D-ribose 5-phosphate from D-ribulose 5-phosphate (non-oxidative stage)
Step 1 of 1: ribose-5-phosphate isomerase (EC 5.3.1.6). Genes: rpiA (DSM02_3135, A0A4Q0P0P8)
  aldehydo-D-ribose 5-phosphate = D-ribulose 5-phosphate [RHEA:14657]

Sub-pathway: D-glyceraldehyde 3-phosphate and beta-D-fructose 6-phosphate from D-ribose 5-phosphate and D-xylulose 5-phosphate (non-oxidative stage)
Step 2 of 3: transaldolase (EC 2.2.1.2). Genes: tal (DSM02_162, A0A4Q0PHW7)
  D-sedoheptulose 7-phosphate + D-glyceraldehyde 3-phosphate = D-erythrose 4-phosphate + beta-D-fructose 6-phosphate [RHEA:17053]

Sub-pathway: D-ribulose 5-phosphate from D-glucose 6-phosphate (oxidative stage)
Step 1 of 3: glucose-6-phosphate dehydrogenase (NADP(+)) (EC 1.1.1.49); glucose-6-phosphate dehydrogenase [NAD(P)(+)] (EC 1.1.1.363). Genes: zwf (DSM02_1382, A0A4Q0PBL5)
  D-glucose 6-phosphate + NADP(+) = 6-phospho-D-glucono-1,5-lactone + NADPH + H(+) [RHEA:15841]
Step 2 of 3: 6-phosphogluconolactonase (EC 3.1.1.31). Genes: pgl (DSM02_1383, A0A4Q0PCZ4)
  6-phospho-D-glucono-1,5-lactone + H2O = 6-phospho-D-gluconate + H(+) [RHEA:12556]
Step 3 of 3: phosphogluconate dehydrogenase (NADP(+)-dependent, decarboxylating) (EC 1.1.1.44). Genes: DSM02_1381 (A0A4Q0PB08)
  6-phospho-D-gluconate + NADP(+) = D-ribulose 5-phosphate + CO2 + NADPH [RHEA:10116]

Pathway: pentose phosphate pathway (carbohydrate degradation) in Leeuwenhoekiella polynyae.
